AMP biosynthesis via de novo pathway in Megasphaera micronuciformis F0359

Class: Purine metabolism. Proteins placed by automatic annotation (unreviewed entries).

Sub-pathway: AMP from IMP
Step 1 of 2: adenylosuccinate synthase (EC 6.3.4.4). Genes: purA (HMPREF9429_00126, E2Z9M2)
  IMP + L-aspartate + GTP = N(6)-(1,2-dicarboxyethyl)-AMP + GDP + phosphate + 2 H(+) [RHEA:15753]
Step 2 of 2: adenylosuccinate lyase (EC 4.3.2.2). Genes: purB (HMPREF9429_00431, E2ZAH4)
  N(6)-(1,2-dicarboxyethyl)-AMP = fumarate + AMP [RHEA:16853]
  (2S)-2-[5-amino-1-(5-phospho-beta-D-ribosyl)imidazole-4-carboxamido]succinate = 5-amino-1-(5-phospho-beta-D-ribosyl)imidazole-4-carboxamide + fumarate [RHEA:23920]
